FAD biosynthesis in Methylobacterium nonmethylotrophicum

Class: Cofactor biosynthesis. Proteins placed by automatic annotation (unreviewed entries).

Sub-pathway: FAD from FMN
Step 1 of 1: FAD synthase (EC 2.7.7.2); riboflavin kinase (EC 2.7.1.26). Genes: EU555_24320 (A0A4Z0NKP6)
  FMN + ATP + H(+) = FAD + diphosphate [RHEA:17237]
  riboflavin + ATP = FMN + ADP + H(+) [RHEA:14357]
